Glutathione metabolism in Dietzia lutea

Class: Sulfur metabolism. Proteins placed by automatic annotation (unreviewed entries).

Member: glutathione gamma-glutamate hydrolase (EC 3.4.19.13); gamma-glutamyltransferase (EC 2.3.2.2). Genes: A6035_15920 (A0A2S1RAY9)
  an S-substituted glutathione + H2O = an S-substituted L-cysteinylglycine + L-glutamate [RHEA:59468]
  glutathione + H2O = L-cysteinylglycine + L-glutamate [RHEA:28807]
  an N-terminal (5-L-glutamyl)-[peptide] + an alpha-amino acid = 5-L-glutamyl amino acid + an N-terminal L-alpha-aminoacyl-[peptide] [RHEA:23904]
